(S)-allantoin degradation in Streptomyces benahoarensis

Class: Nitrogen metabolism. Proteins placed by automatic annotation (unreviewed entries).

Sub-pathway: (S)-ureidoglycolate from allantoate (aminidohydrolase route)
Step 1 of 1: allantoicase (EC 3.5.3.4). Genes: alc (FNZ23_08145, A0A553ZMU0)
  allantoate + H2O = (S)-ureidoglycolate + urea [RHEA:11016]
